# Protein biosynthesis > translation elongation > eEF5 poly-P/G elongation factor activity > poly-P/G elongation factor (eEF5/eIF5A)

Organism: Vaccinium macrocarpon
Source: MapMan bin assignment (PLAZA 5.0)

Genes assigned to this bin (3):
- vmacro06084
- vmacro16356
- vmacro11244

Identifier: 17.5.3.1
Parent bin: Protein biosynthesis > translation elongation > eEF5 poly-P/G elongation factor activity
